Organism: Kordiimonas pumila N18, genome GCF_015240255.1 (Alphaproteobacteria); 14 of 16 orthologous groups of one pathway present.

- GltA, Citrate synthase (COG0372; EC 2.3.3.16): ICL80_RS10535 (WP_194212052.1, 428 aa)
- AcnA, Aconitase A (COG1048; EC 4.2.1.3): ICL80_RS01380 (WP_194214351.1, 893 aa), ICL80_RS12945 (WP_228073515.1, 852 aa)
- AcnB, Aconitase B (COG1049; EC 4.2.1.3): ICL80_RS01375 (WP_194214350.1, 927 aa)
- Icd, Isocitrate dehydrogenase (COG0538; EC 1.1.1.42): ICL80_RS11495 (WP_194212389.1, 404 aa)
- LeuB, Isocitrate dehydrogenase (COG0473; EC 1.1.1.42): ICL80_RS12965 (WP_194212934.1, 357 aa), ICL80_RS15895 (WP_194213709.1, 361 aa)
- SucA, 2-oxoglutarate dehydrogenase complex, dehydrogenase (E1) component (COG0567; EC 1.2.4.2): ICL80_RS15795 (WP_194213690.1, 967 aa)
- SucD, Succinyl-CoA synthetase, alpha subunit (COG0074; EC 6.2.1.5): ICL80_RS15800 (WP_194213691.1, 290 aa)
- SucC, Succinyl-CoA synthetase, beta subunit (COG0045; EC 6.2.1.5): ICL80_RS15805 (WP_194213692.1, 389 aa)
- SdhA, Succinate dehydrogenase, flavoprotein subunit (COG1053; EC 1.3.5.1): ICL80_RS15855 (WP_194213701.1, 595 aa)
- SdhB/FrdB, Succinate dehydrogenase, Fe-S protein subunit (COG0479; EC 1.3.5.1): ICL80_RS15850 (WP_194213700.1, 258 aa)
- TtdA, Fumarate hydratase class I, N-terminal domain (COG1951; EC 4.2.1.2): ICL80_RS08370 (WP_194215644.1, 536 aa)
- FumA, Fumarate hydratase class I, C-terminal domain (COG1838; EC 4.2.1.2): ICL80_RS08370 (WP_194215644.1, 536 aa)
- FumC, Fumarase hydratase, class II (COG0114; EC 4.2.1.2): ICL80_RS14440 (WP_194213442.1, 464 aa)
- Mdh, Malate dehydrogenase (COG0039; EC 1.1.1.37): ICL80_RS15810 (WP_194213693.1, 320 aa)
Not found in this genome: IcdM (COG2838), AllD (COG2055)

Pathway or system: TCA cycle.
